Organism: Arabidopsis thaliana
Source: MapMan bin assignment (MapMan store resource 532)

Subgroup 1 (10):
AHBP-1B, OBF5, PAN, TGA1, TGA10, TGA3, TGA4, TGA6, TGA7, TGA9

Co-activator (2):
- BOP2 (Ankyrin repeat family protein / BTB/POZ domain-containing protein)
- BOP1 (Ankyrin repeat family protein / BTB/POZ domain-containing protein)

MapMan bin: RNA biosynthesis > transcriptional regulation > bZIP  transcription factor superfamily > TGA transcription factor activity
Identifier: 15.5.4.4
Parent bin: RNA biosynthesis > transcriptional regulation > bZIP  transcription factor superfamily
Child terms with annotated genes: RNA biosynthesis > transcriptional regulation > bZIP  transcription factor superfamily > TGA transcription factor activity > transcription factor (TGA) (10); RNA biosynthesis > transcriptional regulation > bZIP  transcription factor superfamily > TGA transcription factor activity > transcriptional co-activator (BOP) (2)
